A KEGG organism pathway
Organism: Sanguibacter keddieii (Prokaryotes > Bacteria > Actinomycetota > Sanguibacter)
Derived from the reference map by orthology, which does not show that the pathway is active here.

## Reactions
  3-Hydroxyanthranilate => Cinnavalininate. 2 3-Hydroxyanthranilate + 4 Oxygen <=> Cinnavalininate + 2 Superoxide + 2 Hydrogen peroxide + 2 H+ (R02670, EC 1.11.1.6). Catalysed by catalase: Sked_22460.
  (Indol-3-yl)acetamide => Indole-3-acetate. (Indol-3-yl)acetamide + H2O <=> Indole-3-acetate + Ammonia (R03096, EC 3.5.1.4). Catalysed by amidase: Sked_11510, Sked_17220.
  2-Oxoadipate => Glutaryl-CoA. 2-Oxoadipate + CoA + NAD+ <=> Glutaryl-CoA + CO2 + NADH + H+ (R01933, EC 1.2.1.-). Catalysed by dihydrolipoyl dehydrogenase: Sked_15470.
  Acetoacetyl-CoA => Acetyl-CoA. 2 Acetyl-CoA <=> CoA + Acetoacetyl-CoA (R00238, EC 2.3.1.9). Catalysed by acetyl-CoA C-acetyltransferase: Sked_34950.

Name of this pathway: Tryptophan metabolism - Sanguibacter keddieii
KEGG pathway ske00380
Class: Metabolism > Amino acid metabolism
